Pathway: Riboflavin metabolism - Pseudomonas hygromyciniae
KEGG pathway phyg00740
Organism: Pseudomonas hygromyciniae (Prokaryotes > Bacteria > other Gammaproteobacteria > Pseudomonas)
Derived from the reference map by orthology, which does not show that the pathway is active here.
Only part of this genome's gene assignments is listed here.
Class: Metabolism > Metabolism of cofactors and vitamins

Reactions:
- Riboflavin => FMN. ATP + Riboflavin <=> ADP + FMN (R00549, EC 2.7.1.26). Catalysed by riboflavin kinase / FMN adenylyltransferase: ribF (JTY93_22720).
- FMN => FAD. ATP + FMN <=> Diphosphate + FAD (R00161, EC 2.7.7.2). Catalysed by riboflavin kinase / FMN adenylyltransferase: ribF.
- FMN => Reduced FMN. Reduced FMN + NAD+ <=> FMN + NADH + H+ (R05705, EC 1.5.1.36). Catalysed by 4-hydroxyphenylacetate 3-hydroxylase, reductase component: JTY93_14435.
- Reduced FMN => Dimethylbenzimidazole. Reduced FMN + Oxygen <=> Dimethylbenzimidazole + D-Erythrose 4-phosphate + H2O (R09083, EC 1.13.11.79). Catalysed by 5,6-dimethylbenzimidazole synthase: bluB (JTY93_07300).
- Dimethylallyl phosphate + Reduced FMN => Prenylated FMNH2. Dimethylallyl phosphate + Reduced FMN <=> Prenylated FMNH2 + Orthophosphate (R11225, EC 2.5.1.129). Catalysed by flavin prenyltransferase: ubiX (JTY93_23345).
- FMN => Reduced FMN. Reduced FMN + NADP+ <=> FMN + NADPH + H+ (R05706, EC 1.5.1.38). Catalysed by FMN reductase: ssuE (JTY93_26040).
- Riboflavin => Reduced riboflavin. Reduced riboflavin + NAD+ <=> Riboflavin + NADH + H+ (R09750, EC 1.5.1.36). Catalysed by 4-hydroxyphenylacetate 3-hydroxylase, reductase component: JTY93_14435.
- FAD => FADH2. FADH2 + NAD+ <=> FAD + NADH + H+ (R09748, EC 1.5.1.36). Catalysed by 4-hydroxyphenylacetate 3-hydroxylase, reductase component: JTY93_14435.
